EMBL GEMs Bacillus glycinifermentans: Inorganic Ion Transport and Metabolism
Organism: Bacillus glycinifermentans
18 reactions and 10 genes.
The model file names no subsystems; reactions are grouped by the subsystem or pathway that their identifiers have in BiGG, VMH, KEGG or MetaCyc, so a group may be only a fragment of its pathway.

1. Cadmium (+2) transport in via permease (no H+) (CD2tpp)
   Cadmium [periplasm] → Cadmium [cytosol]

2. Chloride transport out via proton antiport (2:1) (periplasm) (CLt3_2pp)
   H+ [cytosol] + 2 Chloride [periplasm] → 2 Chloride [cytosol] + H+ [periplasm]

3. Cuprous Oxidase (Cu+1) (CU1Opp), EC 1.16.3
   4 Cu+ + 4 H+ + O2 → 4 Cu2+ + 2 H2O  (periplasm)
   Genes: EQZ20_RS03965 or EQZ20_RS15460

4. Copper transport in via permease (no H+) (CU2tpp)
   Cu2+ [periplasm] → Cu2+ [cytosol]

5. Glycosyl transferase (ENTERGLCT1)
   Enterochelin + UDPglucose → H+ + UDP + Enterobactin monoglycosylated  (cytosol)
   Genes: EQZ20_RS10945

6. Glycosyl transferase (ENTERGLCT2)
   UDPglucose + Enterobactin monoglycosylated → H+ + UDP + Salmochelin-S4  (cytosol)
   Genes: EQZ20_RS10945

7. Iron (II) transport via ABC system (periplasm) (FE2abcpp)
   ATP [cytosol] + H2O [cytosol] + Fe2+ [periplasm] → ADP [cytosol] + Fe2+ [cytosol] + H+ [cytosol] + Phosphate [cytosol]
   Genes: EQZ20_RS19770

8. Ferroxidase (FEROpp), EC 1.16.3.1
   4 Fe2+ + 4 H+ + O2 → 4 Fe3+ + 2 H2O  (periplasm)
   Genes: EQZ20_RS03965 or EQZ20_RS15460

9. Potassium transport out via proton antiport (periplasm) (Kt3pp)
   Potassium [cytosol] + H+ [periplasm] → H+ [cytosol] + Potassium [periplasm]
   Genes: EQZ20_RS20140

10. Magnesium (Mg+2) ABC transporter (ubtake, periplasm) (MG2uabcpp), EC 3.6.3.2
   ATP [cytosol] + H2O [cytosol] + Magnesium [periplasm] → ADP [cytosol] + H+ [cytosol] + Magnesium [cytosol] + Phosphate [cytosol]
   Genes: EQZ20_RS04130

11. Molybdate transport via ABC system (periplasm) (MOBDabcpp), EC 3.6.3.29
   ATP [cytosol] + H2O [cytosol] + Molybdate [periplasm] → ADP [cytosol] + H+ [cytosol] + Molybdate [cytosol] + Phosphate [cytosol]
   Genes: EQZ20_RS07670 and EQZ20_RS07655 and cysW and WP_046131316.1

12. Sodium transport out via proton antiport (cytoplasm to periplasm) (NAt3pp)
   Sodium [cytosol] + H+ [periplasm] → H+ [cytosol] + Sodium [periplasm]
   Genes: EQZ20_RS20140

13. Ammonia reversible transport (periplasm) (NH4tpp)
   Ammonium [periplasm] ⇌ Ammonium [cytosol]
   Genes: none (spontaneous)

14. NO transport (diffusion) (NOtpp)
   Nitric oxide [periplasm] ⇌ Nitric oxide [cytosol]
   Genes: none (spontaneous)

15. O2 transport via diffusion (periplasm) (O2tpp)
   O2 [periplasm] ⇌ O2 [cytosol]
   Genes: none (spontaneous)

16. Salmochelin S4 transport secretion periplasm (SALCHS4tex)
   H+ [periplasm] + Salmochelin-S4 [periplasm] → H+ [cytosol] + Salmochelin-S4 [extracellular space]

17. Sulfate transport via ABC system (periplasm) (SULabcpp), EC 3.6.3.25
   ATP [cytosol] + H2O [cytosol] + Sulfate [periplasm] → ADP [cytosol] + H+ [cytosol] + Phosphate [cytosol] + Sulfate [cytosol]
   Genes: EQZ20_RS07670 and EQZ20_RS07655 and cysW and WP_046131316.1

18. Thiosulfate transport via ABC system (periplasm) (TSULabcpp), EC 3.6.3.25
   ATP [cytosol] + H2O [cytosol] + Thiosulfate [periplasm] → ADP [cytosol] + H+ [cytosol] + Phosphate [cytosol] + Thiosulfate [cytosol]
   Genes: EQZ20_RS07670 and EQZ20_RS07655 and cysW and WP_046131316.1

Genes: EQZ20_RS03965, EQZ20_RS15460, EQZ20_RS10945, EQZ20_RS19770, EQZ20_RS20140, EQZ20_RS04130, EQZ20_RS07670, EQZ20_RS07655, cysW, WP_046131316.1